Organism: Ceratophyllum demersum
Source: MapMan bin assignment (PLAZA 5.0)

Genes assigned to this bin (1):
- CDE08G1313

MapMan bin: Lipid metabolism > sphingolipid biosynthesis > glycosylinositol phosphorylceramide (GIPC) biosynthesis > GIPC mannosyltransferase (GMT1)
Identifier: 5.4.14.3
Parent bin: Lipid metabolism > sphingolipid biosynthesis > glycosylinositol phosphorylceramide (GIPC) biosynthesis
